MapMan bin: Cellular respiration > tricarboxylic acid cycle > succinate dehydrogenase complex > components
Species: Physcomitrium patens
Database: MapMan bin assignment (PLAZA 5.0)
Identifier: 2.3.6.1
Parent bin: Cellular respiration > tricarboxylic acid cycle > succinate dehydrogenase complex
Child terms with annotated genes: Cellular respiration > tricarboxylic acid cycle > succinate dehydrogenase complex > components > flavoprotein component SDH1 (2); Cellular respiration > tricarboxylic acid cycle > succinate dehydrogenase complex > components > iron-sulphur component SDH2 (2); Cellular respiration > tricarboxylic acid cycle > succinate dehydrogenase complex > components > component SDH5 (1); Cellular respiration > tricarboxylic acid cycle > succinate dehydrogenase complex > components > component SDH6 (2); Cellular respiration > tricarboxylic acid cycle > succinate dehydrogenase complex > components > component SDH7 (1)

Cellular respiration > tricarboxylic acid cycle > succinate dehydrogenase complex > components > flavoprotein component SDH1 (2):
LOC112278452 LOC112283658

Cellular respiration > tricarboxylic acid cycle > succinate dehydrogenase complex > components > iron-sulphur component SDH2 (2):
Pp3c1_3190, LOC112289680

Cellular respiration > tricarboxylic acid cycle > succinate dehydrogenase complex > components > component SDH5 (1):
- LOC112274390 (succinate dehydrogenase subunit 5, mitochondrial)

Cellular respiration > tricarboxylic acid cycle > succinate dehydrogenase complex > components > component SDH6 (2):
LOC112285007, LOC112290249

Cellular respiration > tricarboxylic acid cycle > succinate dehydrogenase complex > components > component SDH7 (1):
- LOC112284870 (succinate dehydrogenase subunit 7A, mitochondrial)
